Xylan degradation in Sporisorium graminicola

Class: Glycan degradation. Proteins placed by automatic annotation (unreviewed entries).

Other members. Genes: EX895_004199 (A0A4U7KR52), EX895_001561 (A0A4U7KWY6)
